AGORA2 Klebsiella aerogenes G7: Inositol phosphate metabolism
Organism: Klebsiella aerogenes G7
10 reactions and 6 genes.
Reactions are grouped by the subsystem they have in other AGORA2 strains.

1. Myo-Inositol 1-Phosphatase, EC 3.1.3.25
   H2O + 1D-myo-inositol 1-phosphate(2-) -> myo-inositol + phosphate  (cytoplasm)
   Genes: Klebsiella_aerogenes_G7__.RAST.CDS.4889 or Klebsiella_aerogenes_G7__.RAST.CDS.5314

2. inositol 2 dehydrogenase, EC 1.1.1.18
   myo-inositol + NAD+ -> 2-Inosose + H+ + NADH  (cytoplasm)

3. 2-Inosose dehydratase, EC 4.2.1.44
   2-Inosose -> D-2,3-Diketo 4-deoxy-epi-inositol + H2O  (cytoplasm)
   Genes: Klebsiella_aerogenes_G7__.RAST.CDS.3485

4. D-2,3-Diketo 4-deoxy-epi-inositol dehydratase, EC 3.7.1
   D-2,3-Diketo 4-deoxy-epi-inositol + H2O -> 2-deoxy-5-keto-D-gluconic acid + H+  (cytoplasm)
   Genes: Klebsiella_aerogenes_G7__.RAST.CDS.3488

5. 5-deoxy-glucuronate isomerase (EC 5.3.1.-), EC 5.3.1.30
   5-Deoxy glucuronic acid <-> 2-deoxy-5-keto-D-gluconic acid  (cytoplasm)
   Genes: Klebsiella_aerogenes_G7__.RAST.CDS.3491

6. 2-Deoxy-5-Keto-D-gluconate kinase, EC 2.7.1.92
   ATP + 2-deoxy-5-keto-D-gluconic acid -> ADP + 6-phosphonato-5-dehydro-2-deoxy-D-gluconate(3-) + H+  (cytoplasm)
   Genes: Klebsiella_aerogenes_G7__.RAST.CDS.3491 and Klebsiella_aerogenes_G7__.RAST.CDS.3489

7. 2-Deoxy-5-keto-D-gluconate 6-phosphate aldolase, EC 4.1.2.29
   6-phosphonato-5-dehydro-2-deoxy-D-gluconate(3-) -> Dihydroxyacetone phosphate + 3-oxopropanoate  (cytoplasm)

8. D-2,3-Dikety 4-deoxy-epi-inisitol dehydratase, EC 3.7.1.22
   D-2,3-Diketo 4-deoxy-epi-inositol + H2O -> 5-Deoxy glucuronic acid + H+  (cytoplasm)
   Genes: Klebsiella_aerogenes_G7__.RAST.CDS.3488

9. Myo-Inositol 3-Phosphatase, EC 3.1.3.25
   H2O + 1D-myo-inositol 3-phosphate(2-) -> myo-inositol + phosphate  (cytoplasm)
   Genes: Klebsiella_aerogenes_G7__.RAST.CDS.5314 or Klebsiella_aerogenes_G7__.RAST.CDS.4889

10. Myo-Inositol 4-Phosphatase, EC 3.1.3.25
   H2O + 1D-myo-inositol 4-phosphate(2-) -> myo-inositol + phosphate  (cytoplasm)
   Genes: Klebsiella_aerogenes_G7__.RAST.CDS.5314 or Klebsiella_aerogenes_G7__.RAST.CDS.4889

Genes: Klebsiella_aerogenes_G7__.RAST.CDS.3485, Klebsiella_aerogenes_G7__.RAST.CDS.3491, Klebsiella_aerogenes_G7__.RAST.CDS.3489, Klebsiella_aerogenes_G7__.RAST.CDS.3488, Klebsiella_aerogenes_G7__.RAST.CDS.4889, Klebsiella_aerogenes_G7__.RAST.CDS.5314